EMBL GEMs Salinicoccus qingdaonensis CGMCC 1 8895: Glycerophospholipid metabolism
Organism: Salinicoccus qingdaonensis CGMCC 1 8895
91 reactions and 14 genes.
The model file names no subsystems; reactions are grouped by the subsystem or pathway that their identifiers have in BiGG, VMH, KEGG or MetaCyc, so a group may be only a fragment of its pathway.

1. Acyl-(acyl carrier protein):phosphate acyltransferase (C12:0)
   Dodecanoyl-ACP (n-C12:0ACP) + H+ + Phosphate -> Acyl carrier protein + Dodecanoly-phosphate (n-C12:0)  (cytosol)
   Genes: WP_092983685.1 and WP_092988015.1

2. Acyl-phosphate:glycerol-3-phosphate acyltransferase (C12:0)
   Dodecanoly-phosphate (n-C12:0) + Glycerol 3-phosphate -> 1-dodecanoyl-sn-glycerol 3-phosphate + H+ + Phosphate  (cytosol)
   Genes: WP_052256200.1

3. 1-tetradecanoyl-sn-glycerol 3-phosphate O-acyltransferase (n-C12:0), EC 2.3.1.51
   1-dodecanoyl-sn-glycerol 3-phosphate + Dodecanoyl-ACP (n-C12:0ACP) -> Acyl carrier protein + 1,2-didodecanoyl-sn-glycerol 3-phosphate  (cytosol)
   Genes: WP_092986983.1

4. CDP-diacylglycerol synthetase (n-C12:0), EC 2.7.7.41
   CTP + H+ + 1,2-didodecanoyl-sn-glycerol 3-phosphate -> CDP-1,2-didodecanoylglycerol + Diphosphate  (cytosol)
   Genes: WP_092985041.1 or WP_092985659.1

5. CDP-Diacylglycerol pyrophostatase (n-C12:0), EC 3.6.1.26
   CDP-1,2-didodecanoylglycerol + H2O -> CMP + 2 H+ + 1,2-didodecanoyl-sn-glycerol 3-phosphate  (cytosol)

6. Phosphatidylserine syntase (n-C12:0), EC 2.7.8.8
   CDP-1,2-didodecanoylglycerol + L-Serine -> CMP + H+ + Phosphatidylserine (didodecanoyl, n-C12:0)  (cytosol)

7. Phosphatidylserine decarboxylase (n-C12:0), EC 4.1.1.65
   H+ + Phosphatidylserine (didodecanoyl, n-C12:0) -> CO2 + Phosphatidylethanolamine (didodecanoyl, n-C12:0)  (cytosol)

8. Acyl-(acyl carrier protein):phosphate acyltransferase (C14:0)
   H+ + Myristoyl-ACP (n-C14:0ACP) + Phosphate -> Acyl carrier protein + Tetradecanoyl-phosphate (n-C14:0)  (cytosol)
   Genes: WP_092983685.1 and WP_092988015.1

9. Acyl-phosphate:glycerol-3-phosphate acyltransferase (C14:0)
   Glycerol 3-phosphate + Tetradecanoyl-phosphate (n-C14:0) -> 1-tetradecanoyl-sn-glycerol 3-phosphate + H+ + Phosphate  (cytosol)
   Genes: WP_052256200.1

10. 1-tetradecanoyl-sn-glycerol 3-phosphate O-acyltransferase (n-C14:0), EC 2.3.1.51
   1-tetradecanoyl-sn-glycerol 3-phosphate + Myristoyl-ACP (n-C14:0ACP) -> Acyl carrier protein + 1,2-ditetradecanoyl-sn-glycerol 3-phosphate  (cytosol)
   Genes: WP_092986983.1

11. CDP-diacylglycerol synthetase (n-C14:0), EC 2.7.7.41
   CTP + H+ + 1,2-ditetradecanoyl-sn-glycerol 3-phosphate -> CDP-1,2-ditetradecanoylglycerol + Diphosphate  (cytosol)
   Genes: WP_092985041.1 or WP_092985659.1

12. CDP-Diacylglycerol pyrophostatase (n-C14:0), EC 3.6.1.26
   CDP-1,2-ditetradecanoylglycerol + H2O -> CMP + 2 H+ + 1,2-ditetradecanoyl-sn-glycerol 3-phosphate  (cytosol)

13. Phosphatidylserine syntase (n-C14:0)
   CDP-1,2-ditetradecanoylglycerol + L-Serine -> CMP + H+ + Phosphatidylserine (ditetradecanoyl, n-C14:0)  (cytosol)

14. Phosphatidylserine decarboxylase (n-C14:0)
   H+ + Phosphatidylserine (ditetradecanoyl, n-C14:0) -> CO2 + Phosphatidylethanolamine (ditetradecanoyl, n-C14:0)  (cytosol)

15. Acyl-(acyl carrier protein):phosphate acyltransferase (C14:1)
   H+ + Phosphate + Cis-tetradec-7-enoyl-[acyl-carrier protein] (n-C14:1) -> Acyl carrier protein + Tetradecanoyl-phosphate (n-C14:1)  (cytosol)
   Genes: WP_092983685.1 and WP_092988015.1

16. Acyl-phosphate:glycerol-3-phosphate acyltransferase (C14:1)
   Glycerol 3-phosphate + Tetradecanoyl-phosphate (n-C14:1) -> 1-tetradec-7-enoyl-sn-glycerol 3-phosphate + H+ + Phosphate  (cytosol)
   Genes: WP_052256200.1

17. 1-tetradec-7-enoyl-sn-glycerol 3-phosphate O-acyltransferase (n-C14:1), EC 2.3.1.51
   1-tetradec-7-enoyl-sn-glycerol 3-phosphate + Cis-tetradec-7-enoyl-[acyl-carrier protein] (n-C14:1) -> Acyl carrier protein + 1,2-ditetradec-7-enoyl-sn-glycerol 3-phosphate  (cytosol)

18. CDP-diacylglycerol synthetase (n-C14:1), EC 2.7.7.41
   CTP + H+ + 1,2-ditetradec-7-enoyl-sn-glycerol 3-phosphate -> CDP-1,2-ditetradec-7-enoylglycerol + Diphosphate  (cytosol)
   Genes: WP_092985041.1

19. Phosphatidylglycerol synthase (n-C14:1)
   CDP-1,2-ditetradec-7-enoylglycerol + Glycerol 3-phosphate -> CMP + H+ + Phosphatidylglycerophosphate (ditetradec-7-enoyl, n-C14:1)  (cytosol)

20. Acyl-(acyl carrier protein):phosphate acyltransferase (C16:0)
   H+ + Palmitoyl-ACP (n-C16:0ACP) + Phosphate -> Acyl carrier protein + Hexadecanoyl-phosphate (n-C16:0)  (cytosol)
   Genes: WP_092983685.1 and WP_092988015.1

21. Acyl-phosphate:glycerol-3-phosphate acyltransferase (C16:0)
   Glycerol 3-phosphate + Hexadecanoyl-phosphate (n-C16:0) -> 1-hexadecanoyl-sn-glycerol 3-phosphate + H+ + Phosphate  (cytosol)
   Genes: WP_052256200.1

22. 1-hexadecanoyl-sn-glycerol 3-phosphate O-acyltransferase (n-C16:0), EC 2.3.1.51
   1-hexadecanoyl-sn-glycerol 3-phosphate + Palmitoyl-ACP (n-C16:0ACP) -> Acyl carrier protein + 1,2-dihexadecanoyl-sn-glycerol 3-phosphate  (cytosol)
   Genes: WP_092984906.1 or WP_092986983.1

23. CDP-diacylglycerol synthetase (n-C16:0), EC 2.7.7.41
   CTP + H+ + 1,2-dihexadecanoyl-sn-glycerol 3-phosphate -> CDP-1,2-dihexadecanoylglycerol + Diphosphate  (cytosol)
   Genes: WP_092985041.1 or WP_092985659.1

24. CDP-Diacylglycerol pyrophostatase (n-C16:0), EC 3.6.1.26
   CDP-1,2-dihexadecanoylglycerol + H2O -> CMP + 2 H+ + 1,2-dihexadecanoyl-sn-glycerol 3-phosphate  (cytosol)

25. Phosphatidylserine syntase (n-C16:0), EC 2.7.8.8
   CDP-1,2-dihexadecanoylglycerol + L-Serine -> CMP + H+ + Phosphatidylserine (dihexadecanoyl, n-C16:0)  (cytosol)

26. Phosphatidylserine decarboxylase (n-C16:0), EC 4.1.1.65
   H+ + Phosphatidylserine (dihexadecanoyl, n-C16:0) -> CO2 + Phosphatidylethanolamine (dihexadecanoyl, n-C16:0)  (cytosol)

27. Acyl-(acyl carrier protein):phosphate acyltransferase (C16:1)
   H+ + Cis-hexadec-9-enoyl-[acyl-carrier protein] (n-C16:1) + Phosphate -> Acyl carrier protein + Hexadecanoyl-phosphate (n-C16:1)  (cytosol)
   Genes: WP_092983685.1 and WP_092988015.1

28. Acyl-phosphate:glycerol-3-phosphate acyltransferase (C16:1)
   Glycerol 3-phosphate + Hexadecanoyl-phosphate (n-C16:1) -> 1-hexadec-9-enoyl-sn-glycerol 3-phosphate + H+ + Phosphate  (cytosol)
   Genes: WP_052256200.1

29. 1-hexadec-7-enoyl-sn-glycerol 3-phosphate O-acyltransferase (n-C16:1), EC 2.3.1.51
   1-hexadec-9-enoyl-sn-glycerol 3-phosphate + Cis-hexadec-9-enoyl-[acyl-carrier protein] (n-C16:1) -> Acyl carrier protein + 1,2-dihexadec-9-enoyl-sn-glycerol 3-phosphate  (cytosol)
   Genes: WP_092984906.1 or WP_092986983.1

30. CDP-diacylglycerol synthetase (n-C16:1), EC 2.7.7.41
   CTP + H+ + 1,2-dihexadec-9-enoyl-sn-glycerol 3-phosphate -> CDP-1,2-dihexadec-9-enoylglycerol + Diphosphate  (cytosol)
   Genes: WP_092985041.1 or WP_092985659.1

31. Phosphatidylglycerol synthase (n-C16:1), EC 2.7.8.5
   CDP-1,2-dihexadec-9-enoylglycerol + Glycerol 3-phosphate -> CMP + H+ + Phosphatidylglycerophosphate (dihexadec-9-enoyl, n-C16:1)  (cytosol)

32. Phosphatidylglycerol phosphate phosphatase (n-C16:1), EC 3.1.3.27
   H2O + Phosphatidylglycerophosphate (dihexadec-9-enoyl, n-C16:1) -> Phosphatidylglycerol (dihexadec-9-enoyl, n-C16:1) + Phosphate  (cytosol)

33. Acyl-(acyl carrier protein):phosphate acyltransferase (C18:0)
   H+ + Octadecanoyl-ACP (n-C18:0ACP) + Phosphate -> Acyl carrier protein + Octadecanoyl-phosphate (n-C18:0)  (cytosol)
   Genes: WP_092983685.1 and WP_092988015.1

34. Acyl-phosphate:glycerol-3-phosphate acyltransferase (C18:0)
   Glycerol 3-phosphate + Octadecanoyl-phosphate (n-C18:0) -> 1-octadecanoyl-sn-glycerol 3-phosphate + H+ + Phosphate  (cytosol)
   Genes: WP_052256200.1

35. 1-octadecanoyl-sn-glycerol 3-phosphate O-acyltransferase (n-C18:0), EC 2.3.1.51
   1-octadecanoyl-sn-glycerol 3-phosphate + Octadecanoyl-ACP (n-C18:0ACP) -> Acyl carrier protein + 1,2-dioctadecanoyl-sn-glycerol 3-phosphate  (cytosol)
   Genes: WP_092984906.1 or WP_092986983.1

36. CDP-diacylglycerol synthetase (n-C18:0), EC 2.7.7.41
   CTP + H+ + 1,2-dioctadecanoyl-sn-glycerol 3-phosphate -> CDP-1,2-dioctadecanoylglycerol + Diphosphate  (cytosol)
   Genes: WP_092985041.1 or WP_092985659.1

37. CDP-Diacylglycerol pyrophostatase (n-C18:0), EC 3.6.1.26
   CDP-1,2-dioctadecanoylglycerol + H2O -> CMP + 2 H+ + 1,2-dioctadecanoyl-sn-glycerol 3-phosphate  (cytosol)

38. Phosphatidylserine syntase (n-C18:0), EC 2.7.8.8
   CDP-1,2-dioctadecanoylglycerol + L-Serine -> CMP + H+ + Phosphatidylserine (dioctadecanoyl, n-C18:0)  (cytosol)

39. Phosphatidylserine decarboxylase (n-C18:0), EC 4.1.1.65
   H+ + Phosphatidylserine (dioctadecanoyl, n-C18:0) -> CO2 + Phosphatidylethanolamine (dioctadecanoyl, n-C18:0)  (cytosol)

40. Acyl-(acyl carrier protein):phosphate acyltransferase (C18:1)
   H+ + Cis-octadec-11-enoyl-[acyl-carrier protein] (n-C18:1) + Phosphate -> Acyl carrier protein + Octadecanoyl-phosphate (n-C18:1)  (cytosol)
   Genes: WP_092983685.1 and WP_092988015.1

41. Acyl-phosphate:glycerol-3-phosphate acyltransferase (C18:1)
   Glycerol 3-phosphate + Octadecanoyl-phosphate (n-C18:1) -> 1-octadec-11-enoyl-sn-glycerol 3-phosphate + H+ + Phosphate  (cytosol)
   Genes: WP_052256200.1

42. 1-octadec-7-enoyl-sn-glycerol 3-phosphate O-acyltransferase (n-C18:1), EC 2.3.1.51
   1-octadec-11-enoyl-sn-glycerol 3-phosphate + Cis-octadec-11-enoyl-[acyl-carrier protein] (n-C18:1) -> Acyl carrier protein + 1,2-dioctadec-11-enoyl-sn-glycerol 3-phosphate  (cytosol)
   Genes: WP_092984906.1 or WP_092986983.1

43. CDP-diacylglycerol synthetase (n-C18:1), EC 2.7.7.41
   CTP + H+ + 1,2-dioctadec-11-enoyl-sn-glycerol 3-phosphate -> CDP-1,2-dioctadec-11-enoylglycerol + Diphosphate  (cytosol)
   Genes: WP_092985041.1 or WP_092985659.1

44. CDP-Diacylglycerol pyrophostatase (n-C18:1), EC 3.6.1.26
   CDP-1,2-dioctadec-11-enoylglycerol + H2O -> CMP + 2 H+ + 1,2-dioctadec-11-enoyl-sn-glycerol 3-phosphate  (cytosol)

45. Phosphatidylserine syntase (n-C18:1), EC 2.7.8.8
   CDP-1,2-dioctadec-11-enoylglycerol + L-Serine -> CMP + H+ + Phosphatidylserine (dioctadec-11-enoyl, n-C18:1)  (cytosol)

46. Phosphatidylserine decarboxylase (n-C18:1), EC 4.1.1.65
   H+ + Phosphatidylserine (dioctadec-11-enoyl, n-C18:1) -> CO2 + Phosphatidylethanolamine (dioctadec-11-enoyl, n-C18:1)  (cytosol)

47. Aldose reductase (acetol)
   Acetol + H+ + NADH -> (R)-Propane-1,2-diol + NAD+  (cytosol)
   Genes: WP_092985716.1

48. Lysophospholipase L2 (2-acylglycerophosphotidate, n-C12:0), EC 3.1.1.5
   2-dodecanoyl-sn-glycerol 3-phosphate + H2O -> Dodecanoate (n-C12:0) + Glycerol 3-phosphate + 2 H+  (cytosol)

49. Glycerol-3-phosphate acyltransferase (C12:0), EC 2.3.1.15
   Dodecanoyl-ACP (n-C12:0ACP) + Glycerol 3-phosphate -> 1-dodecanoyl-sn-glycerol 3-phosphate + Acyl carrier protein  (cytosol)
   Genes: WP_092983682.1

50. Glycerol-3-phosphate acyltransferase (C14:0), EC 2.3.1.15
   Glycerol 3-phosphate + Myristoyl-ACP (n-C14:0ACP) -> 1-tetradecanoyl-sn-glycerol 3-phosphate + Acyl carrier protein  (cytosol)
   Genes: WP_092983682.1

51. Glycerol-3-phosphate acyltransferase (C16:0), EC 2.3.1.15
   Glycerol 3-phosphate + Palmitoyl-ACP (n-C16:0ACP) -> 1-hexadecanoyl-sn-glycerol 3-phosphate + Acyl carrier protein  (cytosol)
   Genes: WP_052256200.1 or WP_092983682.1

52. Glycerol-3-phosphate acyltransferase (C16:1), EC 2.3.1.15
   Glycerol 3-phosphate + Cis-hexadec-9-enoyl-[acyl-carrier protein] (n-C16:1) -> 1-hexadec-9-enoyl-sn-glycerol 3-phosphate + Acyl carrier protein  (cytosol)
   Genes: WP_052256200.1 or WP_092983682.1

53. Glycerol-3-phosphate acyltransferase (C18:0), EC 2.3.1.15
   Glycerol 3-phosphate + Octadecanoyl-ACP (n-C18:0ACP) -> 1-octadecanoyl-sn-glycerol 3-phosphate + Acyl carrier protein  (cytosol)
   Genes: WP_052256200.1 or WP_092983682.1

54. Glycerol-3-phosphate acyltransferase (C18:1), EC 2.3.1.15
   Glycerol 3-phosphate + Cis-octadec-11-enoyl-[acyl-carrier protein] (n-C18:1) -> 1-octadec-11-enoyl-sn-glycerol 3-phosphate + Acyl carrier protein  (cytosol)
   Genes: WP_052256200.1 or WP_092983682.1

55. Glycerol-3-phosphate dehydrogenase (NAD), EC 1.1.1.94
   Glycerol 3-phosphate + NAD+ <-> Dihydroxyacetone phosphate + H+ + NADH  (cytosol)
   Genes: WP_092985026.1

56. Glycerol 3 phosphate dehydrogenase  menaquinone 7
   Glycerol 3-phosphate + Menaquinone 7 -> Dihydroxyacetone phosphate + Menaquinol 7  (cytosol)
   Genes: WP_092985786.1

57. Lysophospholipase L2 (2-acylglycerophosphotidate, n-C14:0), EC 3.1.1.5
   2-tetradecanoyl-sn-glycerol 3-phosphate + H2O -> Glycerol 3-phosphate + 2 H+ + Tetradecanoate (n-C14:0)  (cytosol)

58. Lysophospholipase L2 (2-acylglycerophosphotidate, n-C16:0), EC 3.1.1.5
   2-hexadecanoyl-sn-glycerol 3-phosphate + H2O -> Glycerol 3-phosphate + 2 H+ + Hexadecanoate (n-C16:0)  (cytosol)

59. 2-acyl-glycerophospho-ethanolamine acyltransferase (n-C16:0), EC 2.3.1.40
   2-Acyl-sn-glycero-3-phosphoethanolamine (n-C16:0) + ATP + Hexadecanoate (n-C16:0) -> AMP + Phosphatidylethanolamine (dihexadecanoyl, n-C16:0) + Diphosphate  (cytosol)
   Genes: WP_092986983.1

60. Lysophospholipase L2 (2-acylglycerophosphotidate, n-C18:0), EC 3.1.1.5
   2-octadecanoyl-sn-glycerol 3-phosphate + H2O -> Glycerol 3-phosphate + 2 H+ + Octadecanoate (n-C18:0)  (cytosol)

61. 2-acyl-glycerophospho-ethanolamine acyltransferase (n-C18:0), EC 2.3.1.40
   2-Acyl-sn-glycero-3-phosphoethanolamine (n-C18:0) + ATP + Octadecanoate (n-C18:0) -> AMP + Phosphatidylethanolamine (dioctadecanoyl, n-C18:0) + Diphosphate  (cytosol)
   Genes: WP_092986983.1

62. Lysophospholipase L2 (2-acylglycerophosphotidate, n-C18:1)
   2-octadec-11-enoyl-sn-glycerol 3-phosphate + H2O -> Glycerol 3-phosphate + 2 H+ + Octadecenoate (n-C18:1)  (cytosol)

63. Lysophospholipase L2 (2-acylglycerophosphoethanolamine, n-C12:0)
   2-Acyl-sn-glycero-3-phosphoethanolamine (n-C12:0) + H2O -> Dodecanoate (n-C12:0) + Sn-Glycero-3-phosphoethanolamine + H+  (cytosol)

64. Glycerophosphodiester phosphodiesterase (Glycerophosphoethanolamine), EC 3.1.4.46
   Sn-Glycero-3-phosphoethanolamine + H2O -> Ethanolamine + Glycerol 3-phosphate + H+  (cytosol)
   Genes: WP_092983615.1 or WP_092986203.1

65. Lysophospholipase L2 (2-acylglycerophosphoethanolamine, n-C14:0)
   2-Acyl-sn-glycero-3-phosphoethanolamine (n-C14:0) + H2O -> Sn-Glycero-3-phosphoethanolamine + H+ + Tetradecanoate (n-C14:0)  (cytosol)

66. Lysophospholipase L2 (2-acylglycerophosphoethanolamine, n-C16:0), EC 3.1.1.5
   2-Acyl-sn-glycero-3-phosphoethanolamine (n-C16:0) + H2O -> Sn-Glycero-3-phosphoethanolamine + H+ + Hexadecanoate (n-C16:0)  (cytosol)
   Genes: WP_092983966.1

67. Lysophospholipase L2 (2-acylglycerophosphoethanolamine, n-C18:0), EC 3.1.1.5
   2-Acyl-sn-glycero-3-phosphoethanolamine (n-C18:0) + H2O -> Sn-Glycero-3-phosphoethanolamine + H+ + Octadecanoate (n-C18:0)  (cytosol)
   Genes: WP_092983966.1

68. Lysophospholipase L2 (2-acylglycerophosphoethanolamine, n-C18:1)
   2-Acyl-sn-glycero-3-phosphoethanolamine (n-C18:1) + H2O -> Sn-Glycero-3-phosphoethanolamine + H+ + Octadecenoate (n-C18:1)  (cytosol)

69. Lysophospholipase L2 (2-acylglycerophosphoglycerol, n-C14:1)
   2-Acyl-sn-glycero-3-phosphoglycerol (n-C14:1) + H2O -> Glycerophosphoglycerol + H+ + Tetradecenoate (n-C14:1)  (cytosol)

70. Glycerophosphodiester phosphodiesterase (Glycerophosphoglycerol), EC 3.1.4.46
   Glycerophosphoglycerol + H2O -> Glycerol + Glycerol 3-phosphate + H+  (cytosol)
   Genes: WP_092983615.1 or WP_092986203.1

71. 2-acyl-glycerophospho-ethanolamine acyltransferase (n-C14:1)
   2-Acyl-sn-glycero-3-phosphoethanolamine (n-C14:1) + ATP + Tetradecenoate (n-C14:1) -> AMP + Phosphatidylethanolamine (ditetradec-7-enoyl, n-C14:1) + Diphosphate  (cytosol)
   Genes: WP_092986983.1

72. 2-acyl-glycerophospho-glycerol acyltransferase (n-C14:1)
   2-Acyl-sn-glycero-3-phosphoglycerol (n-C14:1) + ATP + Tetradecenoate (n-C14:1) -> AMP + Phosphatidylglycerol (ditetradec-7-enoyl, n-C14:1) + Diphosphate  (cytosol)
   Genes: WP_092986983.1

73. Lysophospholipase L2 (2-acylglycerophosphoglycerol, n-C16:1)
   2-Acyl-sn-glycero-3-phosphoglycerol (n-C16:1) + H2O -> Glycerophosphoglycerol + H+ + Hexadecenoate (n-C16:1)  (cytosol)

74. 2-acyl-glycerophospho-ethanolamine acyltransferase (n-C16:1)
   2-Acyl-sn-glycero-3-phosphoethanolamine (n-C16:1) + ATP + Hexadecenoate (n-C16:1) -> AMP + Phosphatidylethanolamine (dihexadec-9enoyl, n-C16:1) + Diphosphate  (cytosol)
   Genes: WP_092986983.1

75. 2-acyl-glycerophospho-glycerol acyltransferase (n-C16:1)
   2-Acyl-sn-glycero-3-phosphoglycerol (n-C16:1) + ATP + Hexadecenoate (n-C16:1) -> AMP + Phosphatidylglycerol (dihexadec-9-enoyl, n-C16:1) + Diphosphate  (cytosol)
   Genes: WP_092986983.1

76. Phosphatidylglycerol phosphate phosphatase (periplasm, n-C14:1)
   H2O + Phosphatidylglycerophosphate (ditetradec-7-enoyl, n-C14:1) -> Phosphatidylglycerol (ditetradec-7-enoyl, n-C14:1) + Phosphate  (periplasm)

77. Phospholipase A1 (phosphatidylglycerol, n-C14:1) (periplasm)
   H2O + Phosphatidylglycerol (ditetradec-7-enoyl, n-C14:1) -> 2-Acyl-sn-glycero-3-phosphoglycerol (n-C14:1) + H+ + Tetradecenoate (n-C14:1)  (periplasm)

78. Phosphatidylglycerol phosphate phosphatase (periplasm, n-C16:1), EC 3.1.3.27
   H2O + Phosphatidylglycerophosphate (dihexadec-9-enoyl, n-C16:1) -> Phosphatidylglycerol (dihexadec-9-enoyl, n-C16:1) + Phosphate  (periplasm)

79. Phospholipase A1 (phosphatidylglycerol, n-C16:1) (periplasm)
   H2O + Phosphatidylglycerol (dihexadec-9-enoyl, n-C16:1) -> 2-Acyl-sn-glycero-3-phosphoglycerol (n-C16:1) + H+ + Hexadecenoate (n-C16:1)  (periplasm)

80. Phospholipase A1 (phosphatidate, n-C12:0) (periplasm), EC 3.1.1.32
   H2O + 1,2-didodecanoyl-sn-glycerol 3-phosphate -> 2-dodecanoyl-sn-glycerol 3-phosphate + Dodecanoate (n-C12:0)  (periplasm)

81. Phospholipase A1 (phosphatidate, n-C14:0) (periplasm), EC 3.1.1.32
   H2O + 1,2-ditetradecanoyl-sn-glycerol 3-phosphate -> 2-tetradecanoyl-sn-glycerol 3-phosphate + Tetradecanoate (n-C14:0)  (periplasm)

82. Phospholipase A1 (phosphatidate, n-C16:0) (periplasm), EC 3.1.1.32
   H2O + 1,2-dihexadecanoyl-sn-glycerol 3-phosphate -> 2-hexadecanoyl-sn-glycerol 3-phosphate + Hexadecanoate (n-C16:0)  (periplasm)

83. Phospholipase A1 (phosphatidate, n-C18:0) (periplasm), EC 3.1.1.32
   H2O + 1,2-dioctadecanoyl-sn-glycerol 3-phosphate -> 2-octadecanoyl-sn-glycerol 3-phosphate + Octadecanoate (n-C18:0)  (periplasm)

84. Phospholipase A1 (phosphatidate, n-C18:1) (periplasm)
   H2O + 1,2-dioctadec-11-enoyl-sn-glycerol 3-phosphate -> 2-octadec-11-enoyl-sn-glycerol 3-phosphate + Octadecenoate (n-C18:1)  (periplasm)

85. Phospholipase A1 (phosphatidylethanolamine, n-C12:0) (periplasm)
   H2O + Phosphatidylethanolamine (didodecanoyl, n-C12:0) -> 2-Acyl-sn-glycero-3-phosphoethanolamine (n-C12:0) + Dodecanoate (n-C12:0) + H+  (periplasm)

86. Phospholipase A1 (phosphatidylethanolamine, n-C14:0) (periplasm)
   H2O + Phosphatidylethanolamine (ditetradecanoyl, n-C14:0) -> 2-Acyl-sn-glycero-3-phosphoethanolamine (n-C14:0) + H+ + Tetradecanoate (n-C14:0)  (periplasm)

87. Phospholipase A1 (phosphatidylethanolamine, n-C14:1) (periplasm)
   H2O + Phosphatidylethanolamine (ditetradec-7-enoyl, n-C14:1) -> 2-Acyl-sn-glycero-3-phosphoethanolamine (n-C14:1) + H+ + Tetradecenoate (n-C14:1)  (periplasm)

88. Phospholipase A1 (phosphatidylethanolamine, n-C16:0) (periplasm), EC 3.1.1.32
   H2O + Phosphatidylethanolamine (dihexadecanoyl, n-C16:0) -> 2-Acyl-sn-glycero-3-phosphoethanolamine (n-C16:0) + H+ + Hexadecanoate (n-C16:0)  (periplasm)

89. Phospholipase A1 (phosphatidylethanolamine, n-C16:1) (periplasm)
   H2O + Phosphatidylethanolamine (dihexadec-9enoyl, n-C16:1) -> 2-Acyl-sn-glycero-3-phosphoethanolamine (n-C16:1) + H+ + Hexadecenoate (n-C16:1)  (periplasm)

90. Phospholipase A1 (phosphatidylethanolamine, n-C18:0) (periplasm), EC 3.1.1.32
   H2O + Phosphatidylethanolamine (dioctadecanoyl, n-C18:0) -> 2-Acyl-sn-glycero-3-phosphoethanolamine (n-C18:0) + H+ + Octadecanoate (n-C18:0)  (periplasm)

91. Phospholipase A1 (phosphatidylethanolamine, n-C18:1) (periplasm)
   H2O + Phosphatidylethanolamine (dioctadec-11-enoyl, n-C18:1) -> 2-Acyl-sn-glycero-3-phosphoethanolamine (n-C18:1) + H+ + Octadecenoate (n-C18:1)  (periplasm)